Organism: Phyllostachys edulis
Source: MapMan bin assignment (PLAZA 5.0)

Genes assigned to this bin (8):
PH02Gene06700, PH02Gene24618, PH02Gene15180, PH02Gene18852, PH02Gene26115, PH02Gene46408, PH02Gene08716, PH02Gene41403

MapMan bin: Protein modification > phosphorylation > TKL protein kinase superfamily > LRR-VI protein kinase families > protein kinase (LRR-VI-1)
Identifier: 18.4.1.6.1
Parent bin: Protein modification > phosphorylation > TKL protein kinase superfamily > LRR-VI protein kinase families
